Lipoprotein biosynthesis (N-acyl transfer) in Oceanithermus profundus DSM 14977

Class: Protein modification. Proteins placed by automatic annotation (unreviewed entries).

Member: apolipoprotein N-acyltransferase (EC 2.3.1.269). Genes: lnt (Ocepr_0844, E4U886)
  N-terminal S-1,2-diacyl-sn-glyceryl-L-cysteinyl-[lipoprotein] + a glycerophospholipid = N-acyl-S-1,2-diacyl-sn-glyceryl-L-cysteinyl-[lipoprotein] + a 2-acyl-sn-glycero-3-phospholipid + H(+) [RHEA:48228]
